# Cell cycle organisation > mitosis and meiosis > meiotic recombination > meiotic crossover > class I interference-sensitive crossover pathway > MSH4-MSH5 Holliday junction stabilizing heterodimer > component MSH4

Organism: Hordeum vulgare
Source: MapMan bin assignment (PLAZA 5.0)

Genes assigned to this bin (1):
- Horvu_MOREX_2H01G213700

Identifier: 13.3.5.5.1.2.1
Parent bin: Cell cycle organisation > mitosis and meiosis > meiotic recombination > meiotic crossover > class I interference-sensitive crossover pathway > MSH4-MSH5 Holliday junction stabilizing heterodimer
